Membrane bioenergetics in Acetobacter aceti TMW2 1153
Subsystem of EMBL GEMs Acetobacter aceti TMW2 1153, a genome-scale metabolic model of Acetobacter aceti TMW2 1153. It holds 3 reactions and 2 genes.
The model file names no subsystems; reactions are grouped by the subsystem or pathway that their identifiers have in BiGG, VMH, KEGG or MetaCyc, so a group may be only a fragment of its pathway.

1. FMN reductase  NADPH dependent (FMNRy)
   FMN + H+ + NADPH -> NADP+ + Flavin mononucleotide reduced  (cytosol)
   Genes: WP_077811740.1

2. Menauinol oxidase  72 protons (CYTB_B3)
   4 H+ [cytosol] + 0.5 O2 [cytosol] + Menaquinol 7 [cytosol] -> H2O [cytosol] + 4 H+ [extracellular space] + Menaquinone 7 [cytosol]

3. NADH dehydrogenase  Menaquinone 7  no proton (NADH4)
   H+ + NADH + Menaquinone 7 -> NAD+ + Menaquinol 7  (cytosol)
   Genes: WP_077813968.1